Clusters of the STRING functional association network
Organism: Streptomyces clavuligerus

Mixed, incl. Transcription factor WhiB, and Aminopeptidase: whmD, ANW17259.1, ANW17837.1, wblE, ANW21850.1, ANW18246.1, ANW18247.1, ANW18249.1, ANW18250.1, ANW18251.1, ANW19249.1, ANW19252.1, pepP, wblA, whiB-3, ANW19934.1, ANW19935.1, ANW19977.1, ANW20194.1, ANW20198.1, ANW20366.1, ANW20367.1, ANW20425.1, ANW22028.1, ANW20426.1, ANW20519.1, ANW20520.1, ampA, ANW20697.1, ANW21197.1, ANW21198.1, ANW21199.1, ANW21201.1, ANW21202.1, ANW21203.1, whiB-4
Mixed, incl. Transcription factor WhiB, and Aminopeptidase: whmD, ANW17259.1, ANW17837.1, wblE, ANW21850.1, ANW18246.1, ANW18247.1, ANW18249.1, ANW18250.1, ANW18251.1, ANW19249.1, ANW19252.1, pepP, wblA, whiB-3, ANW19977.1, ANW20194.1, ANW20198.1, ANW20519.1, ANW20520.1, ampA, ANW20697.1, ANW21197.1, ANW21198.1, ANW21199.1, ANW21201.1, ANW21202.1, ANW21203.1, whiB-4
Mixed, incl. Transcription factor WhiB, and Aminopeptidase: whmD, ANW17259.1, ANW17837.1, wblE, ANW21850.1, ANW18246.1, ANW18247.1, ANW18249.1, ANW18250.1, ANW18251.1, ANW19249.1, ANW19252.1, pepP, wblA, whiB-3, ANW19977.1, ANW20194.1, ANW20198.1, ANW20519.1, ANW20520.1, ampA, ANW20697.1, whiB-4
Mixed, incl. Transcription factor WhiB, and ERAP1-like C-terminal domain: ANW17837.1, wblE, ANW21850.1, ANW19249.1, ANW19252.1, pepP, wblA, whiB-3, ANW19977.1, ANW20194.1, ANW20198.1, ampA, ANW20697.1, whiB-4
Mixed, incl. Transcription factor WhiB: ANW17837.1, wblE, ANW19249.1, ANW19252.1, wblA, ANW19977.1, whiB-4
ERAP1-like C-terminal domain, and Metalloaminopeptidase activity: pepP, ANW20194.1, ANW20198.1, ampA, ANW20697.1
Mixed, incl. Lon protease, and Zincin-like metallopeptidase: ANW18246.1, ANW18247.1, ANW18249.1, ANW18250.1, ANW18251.1
Protein of unknown function DUF881, and MerR transcriptional regulator: ANW21197.1, ANW21198.1, ANW21199.1, ANW21201.1, ANW21202.1, ANW21203.1
Mixed, incl. Zincin-like metallopeptidase, and RNA-DNA hybrid ribonuclease activity: ANW19934.1, ANW19935.1, ANW20366.1, ANW20367.1, ANW20425.1, ANW22028.1, ANW20426.1
Mixed, incl. Tripeptidase activity, and Aminomethyltransferase folate-binding domain: ANW17570.1, ANW17701.1, ANW18262.1, ANW18264.1, ANW18265.1, ANW18266.1, ANW18267.1, ANW18268.1, ANW21912.1, ANW19013.1, ANW19014.1, ANW19015.1, ANW21961.1, ANW19545.1, ANW19582.1, ANW20350.1
Mixed, incl. Aspartyl/glutamyl-tRNA amidotransferase subunit B-like, and Lipid A metabolic process: ANW17570.1, ANW17701.1, ANW21961.1, ANW19545.1, ANW19582.1, ANW20350.1
Mixed, incl. Peptidase S33 tripeptidyl aminopeptidase-like, C-terminal, and Peptidase dimerisation domain: ANW18262.1, ANW18264.1, ANW18265.1, ANW18266.1, ANW18267.1, ANW18268.1
Mixed, incl. DNA protection, and Conserved hypothetical protein CHP03083, actinobacterial-type: ANW19088.1, ANW19089.1, ANW19090.1, ANW19091.1, ANW19094.1
Mostly uncharacterized, incl. Sortase E, and LSM domain superfamily: ANW18047.1, ANW18048.1, nucS, ANW18070.1, ANW18071.1, ANW18072.1, ANW18452.1, ANW21871.1, ANW19224.1, ANW19225.1, ANW19227.1, ANW19228.1, ANW19229.1, whiP, ANW19342.1, ANW19743.1, ANW19744.1, ANW20402.1, ANW20490.1, ANW20501.1, ANW22046.1, ANW20641.1, ANW20843.1, ANW20844.1, ANW20845.1
Mostly uncharacterized, incl. LSM domain superfamily, and Cyclic phosphodiesterase: ANW18047.1, ANW18048.1, nucS, ANW18070.1, ANW18071.1, ANW18072.1, ANW21871.1, ANW19342.1, ANW20402.1, ANW22046.1, ANW20641.1, ANW20843.1, ANW20844.1, ANW20845.1
Mixed, incl. Cyclic phosphodiesterase, and Protein of unknown function DUF3099: ANW21871.1, ANW19342.1, ANW20402.1, ANW20843.1, ANW20844.1, ANW20845.1
Mixed, incl. tRNA endonuclease-like domain superfamily, and Methyltransferase small domain: ANW18047.1, ANW18048.1, nucS, ANW18070.1, ANW18071.1, ANW18072.1
Mixed, incl. Sortase E, and PAP2 superfamily: ANW18452.1, ANW19224.1, ANW19225.1, ANW19227.1, ANW19228.1, ANW19229.1, whiP, ANW19743.1, ANW19744.1, ANW20490.1, ANW20501.1
Sortase E, and Protein of unknown function DUF881: ANW19224.1, ANW19225.1, ANW19227.1, ANW19228.1, ANW19229.1, whiP
Mixed, incl. PAP2 superfamily, and Drug resistance transporter EmrB-like: ANW18452.1, ANW19743.1, ANW19744.1, ANW20490.1, ANW20501.1
Mostly uncharacterized, incl. PDZ domain 6, and Methyltransferase type 12: ANW17688.1, ANW17689.1, ANW17690.1, ANW17798.1, ANW17799.1, ANW17801.1, ANW17803.1, ANW17804.1, ANW17805.1, ANW17806.1, ANW20606.1, ANW20607.1, ANW20608.1, ANW20609.1, ANW20610.1, ANW20611.1, ANW20612.1, ANW20613.1
Mixed, incl. PDZ domain 6, and CdaR, GGDEF-like domain: ANW17798.1, ANW17799.1, ANW17801.1, ANW17803.1, ANW17804.1, ANW17805.1
Mismatch repair: dnaQ2, dnaZX, ANW19279.1, holB, ANW20164.1, ANW22017.1, dnaE, ANW22064.1, dnaQ1, priA-2
Mixed, incl. Methyltransferase type 12, and ABC-2 type transporter: ANW20608.1, ANW20609.1, ANW20610.1, ANW20611.1, ANW20612.1
Mostly uncharacterized, incl. MDMPI C-terminal domain, and CofD-like domain superfamily: ANW17281.1, ANW17282.1, ANW20355.1, ANW20356.1, ANW20518.1, ANW20735.1, ANW20736.1, ANW20740.1, ANW20741.1, ANW22058.1, ANW20743.1, ANW20744.1, whiA, ANW20957.1, ANW20958.1, ANW21209.1, ANW21210.1
DNA polymerase complex, and Helix-hairpin-helix motif: dnaZX, holB, ANW22017.1, dnaE, dnaQ1
Mixed, incl. Glutamate-cysteine ligase activity, and Pirin: ANW20355.1, ANW20356.1, ANW20518.1, ANW21209.1, ANW21210.1
Mixed, incl. CofD-like domain superfamily, and Peptidase_C39 like family: ANW20740.1, ANW20741.1, ANW22058.1, ANW20743.1, ANW20744.1, whiA
Mostly uncharacterized, incl. PmbA/TldA metallopeptidase domain 1, and Ferritin-like: ANW21745.1, ANW17794.1, ANW17795.1, ANW17796.1, glcP, ANW17858.1, ANW17859.1, ANW18255.1, ANW18256.1, whiB, ANW18258.1, ANW18282.1, ANW18284.1, ANW18288.1, ANW18289.1, ANW18290.1, ANW18291.1, ANW18315.1, ANW18912.1, ANW18913.1, ANW18914.1, ANW18915.1, bldC, ANW19271.1, ANW21937.1, ANW19274.1, ANW19295.1, ANW19326.1, ANW19558.1, ANW19559.1, ANW19560.1, nhaA, ANW19858.1, ANW19859.1, ANW19860.1, ANW19949.1, ANW19950.1, ANW19951.1, ANW22056.1, ANW20847.1, ANW20848.1, ANW20863.1, ANW20864.1, ANW20865.1, ANW20866.1, ANW20867.1
Mostly uncharacterized, incl. PmbA/TldA metallopeptidase domain 1, and Ferritin-like: ANW17794.1, ANW17795.1, ANW17796.1, glcP, ANW17858.1, ANW17859.1, ANW18282.1, ANW18284.1, ANW18288.1, ANW18289.1, ANW18290.1, ANW18291.1, ANW18912.1, ANW18913.1, ANW18914.1, ANW18915.1, ANW19271.1, ANW21937.1, ANW19274.1, ANW19858.1, ANW19859.1, ANW19860.1, ANW19949.1, ANW19950.1, ANW19951.1, ANW20847.1, ANW20848.1, ANW20863.1, ANW20864.1, ANW20865.1, ANW20866.1, ANW20867.1
Mostly uncharacterized, incl. PmbA/TldA metallopeptidase domain 1, and Ferritin-like: ANW17794.1, ANW17795.1, ANW17796.1, glcP, ANW17858.1, ANW17859.1, ANW18282.1, ANW18284.1, ANW18288.1, ANW18289.1, ANW18290.1, ANW18291.1, ANW18912.1, ANW18913.1, ANW18914.1, ANW18915.1, ANW19271.1, ANW21937.1, ANW19274.1, ANW19858.1, ANW19859.1, ANW19860.1, ANW19949.1, ANW19950.1, ANW19951.1, ANW20847.1, ANW20848.1
Mixed, incl. PmbA/TldA metallopeptidase domain 1, and Ferritin-like: ANW17794.1, ANW17795.1, ANW17796.1, ANW18282.1, ANW18284.1, ANW18912.1, ANW18913.1, ANW18914.1, ANW18915.1, ANW19271.1, ANW21937.1, ANW19274.1, ANW19949.1, ANW19950.1, ANW19951.1, ANW20847.1, ANW20848.1
Mixed, incl. PmbA/TldA metallopeptidase domain 1, and Uncharacterised conserved protein UCP010361, membrane: ANW18282.1, ANW18284.1, ANW19271.1, ANW21937.1, ANW19274.1, ANW20847.1, ANW20848.1
Mixed, incl. Aminoglycoside phosphotransferase activity, and Haloacid dehalogenase-like hydrolase: ANW17794.1, ANW17795.1, ANW17796.1, ANW19949.1, ANW19950.1, ANW19951.1
Mixed, incl. Protein of unknown function DUF4287, and Major facilitator, sugar transporter-like: glcP, ANW17858.1, ANW17859.1, ANW19858.1, ANW19859.1, ANW19860.1
Mixed, incl. Stomatin/HflK family, and ABC transporter, CbiO/EcfA subunit: ANW20863.1, ANW20864.1, ANW20865.1, ANW20866.1, ANW20867.1
Mostly uncharacterized, incl. SEC-C motif, and Sodium ion transmembrane transport: ANW21745.1, ANW18255.1, ANW18256.1, whiB, ANW18258.1, ANW18315.1, bldC, ANW19295.1, ANW19326.1, ANW19558.1, ANW19559.1, ANW19560.1, nhaA, ANW22056.1
Mixed, incl. SEC-C motif, and DNA strand exchange activity: ANW21745.1, ANW18315.1, bldC, ANW19295.1, ANW19326.1, ANW22056.1
Mostly uncharacterized, incl. Arsenite transport, and Glycosaminoglycan binding: ANW16911.1, ANW17412.1, ANW17870.1, ANW18207.1, ANW18208.1, ANW18276.1, ANW18277.1, ANW18278.1, ANW18279.1, ANW18280.1, ANW18281.1, ANW21877.1, ANW18590.1, ANW18592.1, ANW19001.1, ANW21910.1, ANW19006.1, ANW19007.1, ANW19008.1, ANW21911.1, ANW19167.1, ANW19168.1, ANW19169.1, ANW19170.1, apeB, ANW19173.1, ANW19191.1, BB341_13665, ANW21930.1, ANW19462.1, ANW19548.1, ANW19549.1, ANW19550.1, ANW19552.1, ANW19553.1, ANW19556.1, ANW19557.1, ANW19565.1, ANW19728.1, ANW19729.1, ANW19730.1, ANW19731.1, ANW19732.1, ANW19861.1, ANW19863.1, ANW19919.1, ANW20539.1, ANW20540.1, ANW20541.1, ANW20558.1, ANW20581.1, ANW20582.1, ANW20583.1, ANW20584.1, glkA, ANW20586.1, ANW21320.1, ANW22127.1
Mostly uncharacterized, incl. Arsenite transport, and Glycosaminoglycan binding: ANW16911.1, ANW17412.1, ANW17870.1, ANW18207.1, ANW18208.1, ANW18276.1, ANW18277.1, ANW18278.1, ANW18279.1, ANW18280.1, ANW18281.1, ANW21877.1, ANW18590.1, ANW18592.1, ANW19001.1, ANW21910.1, ANW19006.1, ANW19007.1, ANW19008.1, ANW21911.1, ANW19191.1, BB341_13665, ANW21930.1, ANW19462.1, ANW19548.1, ANW19549.1, ANW19550.1, ANW19552.1, ANW19553.1, ANW19556.1, ANW19557.1, ANW19565.1, ANW19728.1, ANW19729.1, ANW19730.1, ANW19731.1, ANW19732.1, ANW19861.1, ANW19863.1, ANW19919.1, ANW20539.1, ANW20540.1, ANW20541.1, ANW20558.1, ANW20581.1, ANW20582.1, ANW20583.1, ANW20584.1, glkA, ANW20586.1, ANW21320.1, ANW22127.1
